L-threonine degradation via oxydo-reductase pathway in Photobacterium jeanii

Class: Amino-acid degradation. Proteins placed by automatic annotation (unreviewed entries).

Sub-pathway: glycine from L-threonine
Step 1 of 2: L-threonine 3-dehydrogenase (EC 1.1.1.103). Genes: tdh (A3K86_20580, A0A178K205)
  L-threonine + NAD(+) = (2S)-2-amino-3-oxobutanoate + NADH + H(+) [RHEA:13161]
Step 2 of 2: glycine C-acetyltransferase (EC 2.3.1.29). Genes: kbl (A3K86_20585, A0A178K1Y9)
  glycine + acetyl-CoA = (2S)-2-amino-3-oxobutanoate + CoA [RHEA:20736]
